Leading strand synthesis

Organism: Oryza longistaminata
Source: Plant Reactome R-OLO-9675815

Inferred computationally, by protein orthology, from the curated rice pathway; names of forms and residue numbers follow that pathway's proteins.

Parent pathway: DNA strand Elongation

Steps in order:

(1) Binding of RFC
Equation: RNA primer:origin duplex:DNA primer + RFC heteropentamer → RFC heteropentamer:RNA primer:DNA primer:origin duplex
Compartment: nucleoplasm
Where:
  RNA primer:origin duplex:DNA primer = complex of DNA primer, RNA primer:origin duplex:DNA polymerase alpha:primase complex
  RNA primer:origin duplex:DNA polymerase alpha:primase complex = complex of RNA primer, origin of replication, DNA polymerase alpha:primase
  DNA polymerase alpha:primase = complex of KN538837.1_FG012, KN539110.1_FG002, KN540036.1_FG003, Ghost homologue of POLA4
  RFC heteropentamer = complex of KN539632.1_FG004, KN538685.1_FG137, Homologues of RFC3, KN540070.1_FG002, KN539707.1_FG002
  Homologues of RFC3 = any of KN542380.1_FG003, KN539071.1_FG014
  RFC heteropentamer:RNA primer:DNA primer:origin duplex = complex of RFC heteropentamer, RNA primer:origin duplex:DNA primer
Follows, from another pathway: Synthesis of 20 nucelotide primer at origin (in DNA replication Initiation)
Leads to: step 2

(2) Formation of sliding clamp
Equation: RFC heteropentamer:RNA primer:DNA primer:origin duplex + PCNA homotrimer + ATP → ADP + RFC heteropentamer:RNA primer:DNA primer:origin duplex:PCNA homotrimer
Compartment: nucleoplasm
Where:
  PCNA homotrimer = complex of 3 KN538909.1_FG021
  RFC heteropentamer:RNA primer:DNA primer:origin duplex:PCNA homotrimer = complex of RFC heteropentamer, RNA primer:origin duplex:DNA primer, PCNA homotrimer
Leads to: step 3

(3) Dissociation of RFC after sliding clamp formation
Equation: RFC heteropentamer:RNA primer:DNA primer:origin duplex:PCNA homotrimer → RFC heteropentamer + RNA primer:DNA primer:origin duplex:PCNA homotrimer
Compartment: nucleoplasm
Where:
  RNA primer:DNA primer:origin duplex:PCNA homotrimer = complex of RNA primer:origin duplex:DNA primer, PCNA homotrimer
Leads to: step 4

(4) Formation of Processive complex
Equation: RNA primer:DNA primer:origin duplex:PCNA homotrimer + DNA polymerase delta tetramer → Processive complex
Compartment: nucleoplasm
Where:
  DNA polymerase delta tetramer = complex of KN538683.1_FG100, KN538922.1_FG008, KN538747.1_FG042, KN539161.1_FG011
  Processive complex = complex of DNA polymerase delta tetramer, RNA primer:DNA primer:origin duplex:PCNA homotrimer
Leads on, in another pathway, to: Formation of Okazaki fragments (in Lagging strand synthesis)

Participating genes (14): KN538683.1_FG100, KN538685.1_FG137, KN538747.1_FG042, KN538837.1_FG012, KN538909.1_FG021, KN538922.1_FG008, KN539071.1_FG014, KN539110.1_FG002, KN539161.1_FG011, KN539632.1_FG004, KN539707.1_FG002, KN540036.1_FG003, KN540070.1_FG002, KN542380.1_FG003